AMP biosynthesis via de novo pathway in Bipolaris victoriae FI3

Class: Purine metabolism. Proteins placed by automatic annotation (unreviewed entries).

Sub-pathway: AMP from IMP
Step 1 of 2: adenylosuccinate synthase (EC 6.3.4.4). Genes: COCVIDRAFT_41359 (W7EAB7)
  IMP + L-aspartate + GTP = N(6)-(1,2-dicarboxyethyl)-AMP + GDP + phosphate + 2 H(+) [RHEA:15753]
